Pathway: Pentose and glucuronate interconversions - Xanthomonas tesorieronis
KEGG pathway xts00040
Organism: Xanthomonas tesorieronis (Prokaryotes > Bacteria > other Gammaproteobacteria > Xanthomonas)
Projected from a reference pathway through KEGG orthologs, so not all of it need apply to this organism.
Only part of this genome's gene assignments is listed here.
Class: Metabolism > Carbohydrate metabolism

Reactions
- Pectin => Pectate. Pectin + n H2O <=> n Methanol + Pectate (R02362, EC 3.1.1.11). Catalysed by pectinesterase: AB3X08_13565.
- D-Glucose 1-phosphate => UDP-glucose. UTP + D-Glucose 1-phosphate <=> Diphosphate + UDP-glucose (R00289, EC 2.7.7.9). Catalysed by UTP--glucose-1-phosphate uridylyltransferase: galU (AB3X08_10560).
- D-Glucuronate <=> D-Fructuronate (R01482, EC 5.3.1.12). Catalysed by glucuronate isomerase: uxaC (AB3X08_22180).
- D-Mannonate <=> 2-Dehydro-3-deoxy-D-gluconate. D-Mannonate <=> 2-Dehydro-3-deoxy-D-gluconate + H2O (R05606, EC 4.2.1.8). Catalysed by mannonate dehydratase: manD (AB3X08_22285).
- D-Galacturonate <=> D-Tagaturonate (R01983, EC 5.3.1.12). Catalysed by glucuronate isomerase: uxaC.
- D-Xylose <=> D-Xylulose (R01432, EC 5.3.1.5). Catalysed by xylose isomerase: xylA (AB3X08_12310), xylA (AB3X08_22305).
- Pectate => 4-(4-Deoxy-alpha-D-gluc-4-enuronosyl)-D-galacturonate. Pectate <=> 4-(4-Deoxy-alpha-D-gluc-4-enuronosyl)-D-galacturonate + Pectate (R02361, EC 4.2.2.2). Catalysed by pectate lyase: AB3X08_18485.
- 2-Dehydro-3-deoxy-D-gluconate <=> (4S)-4,6-Dihydroxy-2,5-dioxohexanoate. 2-Dehydro-3-deoxy-D-gluconate + NAD+ <=> (4S)-4,6-Dihydroxy-2,5-dioxohexanoate + NADH + H+ (R01542, EC 1.1.1.127). Catalysed by 2-dehydro-3-deoxy-D-gluconate 5-dehydrogenase: kduD (AB3X08_00480).
- D-Ribulose 5-phosphate <=> D-Xylulose 5-phosphate (R01529, EC 5.1.3.1). Catalysed by ribulose-phosphate 3-epimerase: rpe (AB3X08_20090).
